Pathway: Biosynthesis of siderophore group nonribosomal peptides - Xenorhabdus bovienii CS03
KEGG pathway xbv01053
Organism: Xenorhabdus bovienii CS03 (Prokaryotes > Bacteria > Enterobacteria > Xenorhabdus)
Genes are placed on KEGG's reference pathway by orthology. The organism may not use every step.
Class: Metabolism > Metabolism of terpenoids and polyketides

Reactions
Chorismate <=> Isochorismate (R01717, EC 5.4.4.2). Catalysed by isochorismate synthase: entC (XBW1_1504).
Isochorismate => (2S,3S)-2,3-Dihydro-2,3-dihydroxybenzoate. Isochorismate + H2O <=> (2S,3S)-2,3-Dihydro-2,3-dihydroxybenzoate + Pyruvate (R03037, EC 3.3.2.1). Catalysed by bifunctional isochorismate lyase / aryl carrier protein: entB (XBW1_1506).
(2S,3S)-2,3-Dihydro-2,3-dihydroxybenzoate => 2,3-Dihydroxybenzoate. (2S,3S)-2,3-Dihydro-2,3-dihydroxybenzoate + NAD+ <=> 2,3-Dihydroxybenzoate + NADH + H+ (R01505, EC 1.3.1.28). Catalysed by 2,3-dihydro-2,3-dihydroxybenzoate dehydrogenase: entA (XBW1_1507).
2,3-Dihydroxybenzoate => Enterochelin. 6 ATP + 3 2,3-Dihydroxybenzoate + 3 L-Serine <=> Enterochelin + 6 AMP + 6 Diphosphate (R07644, EC 6.3.2.14). Catalysed by bifunctional isochorismate lyase / aryl carrier protein: entB; enterobactin synthetase component D / holo-[acyl-carrier protein] synthase: ngrA (XBW1_3937); 2,3-dihydroxybenzoate---[aryl-carrier protein] ligase: entE (XBW1_1505).

Other genes on the map
XBW1_1484: Aminoacid racemase implied in NRPS/PKS synthesis [K12240; EC 6.2.1.69]
XBW1_1486: Thiazolinyl imide reductase family protein implied in NRPS/PKS synthesis [K12241]

Compounds on the reference map, across all species
Citrate; 2,3-Dihydroxybenzoate; 3,4-Dihydroxybenzoate; Chorismate; Spermidine; Salicylate; Isochorismate; 3-Dehydroshikimate; (2S,3S)-2,3-Dihydro-2,3-dihydroxybenzoate; Enterochelin; Vibriobactin; Pyochelin; Yersiniabactin; Mycobactin S; Corynebactin; Myxochelin A; Myxochelin B; 3,4-Dihydroxybenzoyl-[aryl-carrier protein]; (3,4-Dihydroxybenzoyl)adenylate; N-Citryl-spermidine; N1-(3,4-Dihydroxybenzoyl)-N8-citryl spermidine; N8,N'8-Citryl-bis(spermidine); N1-(3,4-Dihydroxybenzoyl)-N8,N'8-citryl-bis(spermidine); Petrobactin

Related pathways
Phenylalanine, tyrosine and tryptophan biosynthesis
